Ascorbate and aldarate metabolism in Citrobacter braakii
Subsystem of Citrobacter_braakii_strain_FDAARGOS_638_strain_Not_applicable_SEED_model (emmamglass/reconstructor), a genome-scale metabolic model of Citrobacter braakii. It holds 7 reactions and 6 genes.
The model file names no subsystems; reactions are grouped by the subsystem or pathway that their identifiers have in BiGG, VMH, KEGG or MetaCyc, so a group may be only a fragment of its pathway.

1. galactarate hydro lyase 5 dehydro 4 deoxy D glucarate forming, EC 4.2.1.42
   D-Mucic acid → H2O + 5-Dehydro-4-deoxy-D-glucarate  (cytosol_0)
   Genes: fig|57706.84.peg.667 or fig|57706.84.peg.1346

2. 5-Dehydro-4-deoxy-D-glucarate tartronate-semialdehyde-lyase, EC 4.1.2.20
   5-Dehydro-4-deoxy-D-glucarate ⇌ Pyruvate + Tartronate semialdehyde  (cytosol_0)
   Genes: fig|57706.84.peg.665

3. rxn02346, EC 4.1.2.20
   Pyruvate + Tartronate semialdehyde ⇌ 2-Dehydro-3-deoxy-D-glucarate  (cytosol_0)
   Genes: fig|57706.84.peg.665

4. D-glucarate hydro-lyase, EC 4.2.1.40
   D-Glucarate → H2O + 2-Dehydro-3-deoxy-D-glucarate  (cytosol_0)
   Genes: fig|57706.84.peg.330

5. D-Glucarate hydro-lyase, EC 4.2.1.40
   D-Glucarate → H2O + 5-Dehydro-4-deoxy-D-glucarate  (cytosol_0)
   Genes: fig|57706.84.peg.330

6. rxn07493, EC 2.7.7.-, 2.7.7.69
   Phosphate + H+ + GDP-L-galactose ⇌ GDP + L-Galactose 1-phosphate  (cytosol_0)
   Genes: fig|57706.84.peg.573

7. 2-Dehydro-3-deoxy-L-arabinonate hydro-lyase, EC 4.2.1.141, 4.2.1.43
   2-Dehydro-3-deoxy-L-pentonate → H2O + 2,5-Dioxopentanoate  (cytosol_0)
   Genes: fig|57706.84.peg.4486